Organism: Solanum melongena
Source: PlantRegMap (part 2 of 2)
Method: promoter scan with the factor's binding motif, no further support

Genes with the motif in their promoter, continued:
Sme2.5_04934.1_g00002.1, Sme2.5_00289.1_g00006.1, Sme2.5_00212.1_g00005.1, Sme2.5_11247.1_g00002.1, Sme2.5_14305.1_g00001.1, Sme2.5_13864.1_g00001.1, Sme2.5_08368.1_g00002.1, Sme2.5_05444.1_g00002.1, Sme2.5_08229.1_g00003.1, Sme2.5_17869.1_g00001.1, Sme2.5_05099.1_g00004.1, Sme2.5_01826.1_g00004.1, Sme2.5_00885.1_g00005.1, Sme2.5_02740.1_g00002.1, Sme2.5_07273.1_g00002.1, Sme2.5_08613.1_g00002.1, Sme2.5_01709.1_g00003.1, Sme2.5_10468.1_g00005.1, Sme2.5_01573.1_g00017.1, Sme2.5_05191.1_g00004.1, Sme2.5_01083.1_g00003.1, Sme2.5_04207.1_g00005.1, Sme2.5_02221.1_g00010.1, Sme2.5_00643.1_g00012.1, Sme2.5_10100.1_g00003.1,
Sme2.5_00969.1_g00002.1, Sme2.5_02129.1_g00004.1, Sme2.5_04509.1_g00002.1, Sme2.5_02722.1_g00002.1, Sme2.5_00689.1_g00014.1, Sme2.5_14001.1_g00001.1, Sme2.5_19755.1_g00002.1, Sme2.5_14518.1_g00001.1, Sme2.5_05029.1_g00002.1, Sme2.5_06189.1_g00007.1, Sme2.5_00705.1_g00011.1, Sme2.5_02734.1_g00003.1, Sme2.5_17627.1_g00002.1, Sme2.5_00172.1_g00004.1, Sme2.5_01649.1_g00002.1, Sme2.5_08016.1_g00002.1, Sme2.5_18721.1_g00001.1, Sme2.5_09676.1_g00003.1, Sme2.5_05141.1_g00004.1, Sme2.5_00422.1_g00014.1, Sme2.5_00188.1_g00027.1, Sme2.5_25131.1_g00001.1, Sme2.5_00646.1_g00017.1, Sme2.5_06267.1_g00005.1, Sme2.5_02141.1_g00007.1,
Sme2.5_00230.1_g00012.1, Sme2.5_01459.1_g00009.1, Sme2.5_02786.1_g00008.1, Sme2.5_31037.1_g00001.1, Sme2.5_08125.1_g00001.1, Sme2.5_09753.1_g00002.1, Sme2.5_18037.1_g00002.1, Sme2.5_15787.1_g00001.1, Sme2.5_01558.1_g00001.1, Sme2.5_05987.1_g00001.1, Sme2.5_09407.1_g00003.1, Sme2.5_19819.1_g00001.1, Sme2.5_06238.1_g00001.1, Sme2.5_02621.1_g00001.1, Sme2.5_00510.1_g00007.1, Sme2.5_01668.1_g00002.1, Sme2.5_11613.1_g00003.1, Sme2.5_03689.1_g00005.1, Sme2.5_09267.1_g00003.1, Sme2.5_01227.1_g00003.1, Sme2.5_01885.1_g00006.1, Sme2.5_04102.1_g00003.1, Sme2.5_00567.1_g00006.1, Sme2.5_03836.1_g00004.1, Sme2.5_00078.1_g00004.1,
Sme2.5_14656.1_g00002.1, Sme2.5_01176.1_g00013.1, Sme2.5_05896.1_g00002.1, Sme2.5_10937.1_g00001.1, Sme2.5_17862.1_g00002.1, Sme2.5_00988.1_g00003.1, Sme2.5_20440.1_g00001.1, Sme2.5_03546.1_g00001.1, Sme2.5_02533.1_g00008.1, Sme2.5_11708.1_g00004.1, Sme2.5_02648.1_g00004.1, Sme2.5_00511.1_g00007.1, Sme2.5_00209.1_g00017.1, Sme2.5_00639.1_g00007.1, Sme2.5_00234.1_g00013.1, Sme2.5_01176.1_g00011.1, Sme2.5_02837.1_g00003.1, Sme2.5_00273.1_g00015.1, Sme2.5_03231.1_g00007.1, Sme2.5_03961.1_g00004.1, Sme2.5_17852.1_g00001.1, Sme2.5_03231.1_g00006.1, Sme2.5_08414.1_g00003.1, Sme2.5_06357.1_g00001.1, Sme2.5_03963.1_g00009.1,
Sme2.5_00049.1_g00006.1, Sme2.5_03618.1_g00006.1, Sme2.5_01474.1_g00006.1, Sme2.5_00257.1_g00009.1, Sme2.5_02517.1_g00009.1, Sme2.5_01072.1_g00002.1, Sme2.5_05790.1_g00005.1, Sme2.5_03684.1_g00005.1, Sme2.5_08202.1_g00003.1, Sme2.5_04442.1_g00001.1, Sme2.5_02831.1_g00009.1, Sme2.5_00794.1_g00011.1, Sme2.5_02533.1_g00011.1, Sme2.5_15793.1_g00001.1, Sme2.5_01695.1_g00008.1, Sme2.5_01804.1_g00009.1, Sme2.5_04722.1_g00001.1, Sme2.5_00201.1_g00014.1, Sme2.5_01180.1_g00007.1, Sme2.5_13379.1_g00001.1, Sme2.5_05634.1_g00005.1, Sme2.5_04921.1_g00001.1, Sme2.5_05449.1_g00002.1, Sme2.5_05130.1_g00002.1, Sme2.5_08889.1_g00002.1,
Sme2.5_00085.1_g00041.1, Sme2.5_00731.1_g00001.1, Sme2.5_19738.1_g00001.1, Sme2.5_04692.1_g00002.1, Sme2.5_00339.1_g00003.1, Sme2.5_06320.1_g00002.1, Sme2.5_01495.1_g00011.1, Sme2.5_18678.1_g00001.1, Sme2.5_00308.1_g00004.1, Sme2.5_03035.1_g00002.1, Sme2.5_03921.1_g00003.1, Sme2.5_09238.1_g00002.1, Sme2.5_01377.1_g00003.1, Sme2.5_02973.1_g00005.1, Sme2.5_01878.1_g00002.1, Sme2.5_00018.1_g00001.1, Sme2.5_03509.1_g00003.1, Sme2.5_08318.1_g00001.1, Sme2.5_13121.1_g00003.1, Sme2.5_11156.1_g00001.1, Sme2.5_02967.1_g00001.1, Sme2.5_14484.1_g00001.1, Sme2.5_11708.1_g00003.1, Sme2.5_00408.1_g00014.1, Sme2.5_00137.1_g00019.1,
Sme2.5_08839.1_g00002.1, Sme2.5_07159.1_g00004.1, Sme2.5_12197.1_g00001.1, Sme2.5_05167.1_g00005.1, Sme2.5_06619.1_g00008.1, Sme2.5_04861.1_g00005.1, Sme2.5_08654.1_g00003.1, Sme2.5_00326.1_g00009.1, Sme2.5_02096.1_g00003.1, Sme2.5_04292.1_g00003.1, Sme2.5_00264.1_g00006.1, Sme2.5_10683.1_g00003.1, Sme2.5_08571.1_g00002.1, Sme2.5_00997.1_g00008.1, Sme2.5_26332.1_g00001.1, Sme2.5_00931.1_g00013.1, Sme2.5_08624.1_g00002.1, Sme2.5_01366.1_g00005.1, Sme2.5_19764.1_g00001.1, Sme2.5_04657.1_g00006.1, Sme2.5_01444.1_g00006.1, Sme2.5_07654.1_g00003.1, Sme2.5_00065.1_g00019.1, Sme2.5_04555.1_g00005.1, Sme2.5_02302.1_g00006.1,
Sme2.5_09063.1_g00001.1, Sme2.5_00225.1_g00036.1, Sme2.5_02132.1_g00003.1, Sme2.5_07171.1_g00002.1, Sme2.5_00140.1_g00011.1, Sme2.5_01075.1_g00007.1, Sme2.5_09445.1_g00001.1, Sme2.5_01572.1_g00004.1, Sme2.5_17524.1_g00001.1, Sme2.5_03563.1_g00004.1, Sme2.5_08003.1_g00001.1, Sme2.5_19201.1_g00001.1, Sme2.5_04158.1_g00008.1, Sme2.5_11136.1_g00001.1, Sme2.5_03121.1_g00007.1, Sme2.5_04678.1_g00003.1, Sme2.5_02884.1_g00004.1, Sme2.5_04532.1_g00003.1, Sme2.5_00081.1_g00001.1, Sme2.5_00686.1_g00001.1, Sme2.5_02204.1_g00002.1, Sme2.5_06196.1_g00001.1, Sme2.5_27332.1_g00001.1, Sme2.5_08089.1_g00003.1, Sme2.5_03371.1_g00003.1,
Sme2.5_03693.1_g00003.1, Sme2.5_00213.1_g00012.1, Sme2.5_00965.1_g00001.1, Sme2.5_01821.1_g00004.1, Sme2.5_04759.1_g00001.1, Sme2.5_01954.1_g00005.1, Sme2.5_00333.1_g00008.1, Sme2.5_05223.1_g00003.1, Sme2.5_09050.1_g00003.1, Sme2.5_02759.1_g00002.1, Sme2.5_00396.1_g00008.1, Sme2.5_01239.1_g00007.1, Sme2.5_05701.1_g00002.1, Sme2.5_02734.1_g00004.1, Sme2.5_16761.1_g00001.1, Sme2.5_17205.1_g00001.1, Sme2.5_04084.1_g00006.1, Sme2.5_04922.1_g00003.1, Sme2.5_02994.1_g00002.1, Sme2.5_29867.1_g00001.1, Sme2.5_01385.1_g00010.1, Sme2.5_29441.1_g00001.1, Sme2.5_02930.1_g00002.1, Sme2.5_01110.1_g00004.1, Sme2.5_06238.1_g00003.1,
Sme2.5_04681.1_g00003.1, Sme2.5_04169.1_g00005.1, Sme2.5_13357.1_g00003.1, Sme2.5_03509.1_g00002.1, Sme2.5_01674.1_g00002.1, Sme2.5_04818.1_g00004.1, Sme2.5_00988.1_g00008.1, Sme2.5_30334.1_g00001.1, Sme2.5_03081.1_g00007.1, Sme2.5_12105.1_g00001.1, Sme2.5_23631.1_g00002.1, Sme2.5_00799.1_g00012.1, Sme2.5_02628.1_g00005.1, Sme2.5_01935.1_g00009.1, Sme2.5_05860.1_g00003.1, Sme2.5_03641.1_g00004.1, Sme2.5_00681.1_g00001.1, Sme2.5_11542.1_g00001.1, Sme2.5_03414.1_g00001.1, Sme2.5_00182.1_g00002.1, Sme2.5_02054.1_g00003.1, Sme2.5_06975.1_g00002.1, Sme2.5_03343.1_g00007.1, Sme2.5_01185.1_g00005.1, Sme2.5_05376.1_g00008.1,
Sme2.5_00381.1_g00012.1, Sme2.5_05530.1_g00004.1, Sme2.5_02071.1_g00008.1, Sme2.5_05459.1_g00004.1, Sme2.5_02378.1_g00001.1, Sme2.5_01362.1_g00003.1, Sme2.5_08279.1_g00002.1, Sme2.5_16762.1_g00001.1, Sme2.5_06000.1_g00002.1, Sme2.5_20880.1_g00001.1, Sme2.5_03658.1_g00003.1, Sme2.5_20257.1_g00001.1, Sme2.5_07779.1_g00002.1, Sme2.5_02457.1_g00003.1, Sme2.5_05023.1_g00002.1, Sme2.5_12898.1_g00001.1, Sme2.5_09625.1_g00001.1, Sme2.5_03007.1_g00003.1, Sme2.5_06777.1_g00001.1, Sme2.5_04669.1_g00006.1, Sme2.5_07584.1_g00001.1, Sme2.5_00381.1_g00014.1, Sme2.5_02404.1_g00004.1, Sme2.5_09092.1_g00003.1, Sme2.5_04660.1_g00006.1,
Sme2.5_05474.1_g00004.1, Sme2.5_05635.1_g00004.1, Sme2.5_02447.1_g00002.1, Sme2.5_08816.1_g00001.1, Sme2.5_03161.1_g00003.1, Sme2.5_11465.1_g00003.1, Sme2.5_01036.1_g00001.1, Sme2.5_03970.1_g00004.1, Sme2.5_03014.1_g00009.1, Sme2.5_01073.1_g00010.1, Sme2.5_13228.1_g00002.1, Sme2.5_16251.1_g00001.1, Sme2.5_15555.1_g00001.1, Sme2.5_06274.1_g00003.1, Sme2.5_04762.1_g00002.1, Sme2.5_00915.1_g00002.1, Sme2.5_10468.1_g00004.1, Sme2.5_05059.1_g00010.1, Sme2.5_10323.1_g00002.1, Sme2.5_02665.1_g00003.1, Sme2.5_01894.1_g00008.1, Sme2.5_07307.1_g00003.1, Sme2.5_05648.1_g00003.1, Sme2.5_04267.1_g00002.1, Sme2.5_16896.1_g00001.1,
Sme2.5_07541.1_g00002.1, Sme2.5_03478.1_g00002.1, Sme2.5_11022.1_g00001.1, Sme2.5_14533.1_g00002.1, Sme2.5_07827.1_g00004.1, Sme2.5_27798.1_g00001.1, Sme2.5_01766.1_g00004.1, Sme2.5_03591.1_g00002.1, Sme2.5_03500.1_g00006.1, Sme2.5_00212.1_g00006.1, Sme2.5_01479.1_g00004.1, Sme2.5_02075.1_g00005.1, Sme2.5_17600.1_g00002.1, Sme2.5_14190.1_g00001.1, Sme2.5_00748.1_g00011.1, Sme2.5_03502.1_g00004.1, Sme2.5_12308.1_g00002.1, Sme2.5_00833.1_g00001.1, Sme2.5_22769.1_g00001.1, Sme2.5_16193.1_g00001.1, Sme2.5_02397.1_g00009.1, Sme2.5_00678.1_g00002.1, Sme2.5_11326.1_g00003.1, Sme2.5_00574.1_g00003.1, Sme2.5_06564.1_g00001.1,
Sme2.5_07661.1_g00004.1, Sme2.5_00064.1_g00007.1, Sme2.5_00808.1_g00005.1, Sme2.5_05946.1_g00004.1, Sme2.5_10069.1_g00001.1, Sme2.5_02159.1_g00005.1, Sme2.5_24763.1_g00001.1, Sme2.5_01961.1_g00004.1, Sme2.5_13150.1_g00002.1, Sme2.5_00352.1_g00012.1, Sme2.5_03981.1_g00003.1, Sme2.5_18806.1_g00001.1, Sme2.5_00163.1_g00006.1, Sme2.5_03400.1_g00001.1, Sme2.5_00611.1_g00002.1, Sme2.5_01517.1_g00004.1, Sme2.5_02994.1_g00003.1, Sme2.5_07559.1_g00003.1, Sme2.5_06404.1_g00003.1, Sme2.5_02587.1_g00003.1, Sme2.5_00946.1_g00002.1, Sme2.5_05584.1_g00002.1, Sme2.5_13906.1_g00002.1, Sme2.5_06447.1_g00004.1, Sme2.5_01798.1_g00014.1,
Sme2.5_00321.1_g00004.1, Sme2.5_00146.1_g00011.1, Sme2.5_05304.1_g00002.1, Sme2.5_09810.1_g00004.1, Sme2.5_00501.1_g00002.1, Sme2.5_00285.1_g00001.1, Sme2.5_01521.1_g00002.1, Sme2.5_02192.1_g00012.1, Sme2.5_05005.1_g00007.1, Sme2.5_16516.1_g00001.1, Sme2.5_12564.1_g00001.1, Sme2.5_03752.1_g00003.1, Sme2.5_02376.1_g00007.1, Sme2.5_05445.1_g00004.1, Sme2.5_00722.1_g00011.1, Sme2.5_00780.1_g00005.1, Sme2.5_01977.1_g00005.1, Sme2.5_01624.1_g00003.1, Sme2.5_00475.1_g00012.1, Sme2.5_06778.1_g00004.1, Sme2.5_04758.1_g00003.1, Sme2.5_00763.1_g00013.1, Sme2.5_01547.1_g00008.1, Sme2.5_02502.1_g00001.1, Sme2.5_08587.1_g00001.1,
Sme2.5_13403.1_g00001.1, Sme2.5_16218.1_g00001.1, Sme2.5_05265.1_g00006.1, Sme2.5_04590.1_g00005.1, Sme2.5_10946.1_g00002.1, Sme2.5_19240.1_g00002.1, Sme2.5_10418.1_g00003.1, Sme2.5_01286.1_g00006.1, Sme2.5_19941.1_g00001.1, Sme2.5_03502.1_g00002.1, Sme2.5_00442.1_g00016.1, Sme2.5_02220.1_g00002.1, Sme2.5_16196.1_g00003.1, Sme2.5_00664.1_g00001.1, Sme2.5_03308.1_g00002.1, Sme2.5_03596.1_g00005.1, Sme2.5_06358.1_g00002.1, Sme2.5_04084.1_g00005.1, Sme2.5_13624.1_g00001.1, Sme2.5_05278.1_g00002.1, Sme2.5_02998.1_g00002.1, Sme2.5_24080.1_g00001.1, Sme2.5_04477.1_g00007.1, Sme2.5_11899.1_g00002.1, Sme2.5_07585.1_g00001.1,
Sme2.5_02080.1_g00001.1, Sme2.5_05815.1_g00002.1, Sme2.5_12121.1_g00001.1, Sme2.5_00953.1_g00002.1, Sme2.5_02451.1_g00003.1, Sme2.5_14333.1_g00002.1, Sme2.5_04651.1_g00004.1, Sme2.5_04293.1_g00005.1, Sme2.5_11242.1_g00005.1, Sme2.5_18269.1_g00001.1, Sme2.5_26108.1_g00001.1, Sme2.5_01888.1_g00006.1, Sme2.5_05205.1_g00003.1, Sme2.5_05397.1_g00004.1, Sme2.5_00658.1_g00002.1, Sme2.5_02766.1_g00005.1, Sme2.5_00750.1_g00003.1, Sme2.5_02418.1_g00002.1, Sme2.5_00091.1_g00008.1, Sme2.5_05322.1_g00001.1, Sme2.5_05083.1_g00001.1, Sme2.5_00073.1_g00014.1, Sme2.5_00353.1_g00005.1, Sme2.5_16302.1_g00001.1, Sme2.5_16504.1_g00001.1,
Sme2.5_04649.1_g00002.1, Sme2.5_05252.1_g00005.1, Sme2.5_02819.1_g00001.1, Sme2.5_00569.1_g00006.1, Sme2.5_04090.1_g00003.1, Sme2.5_02152.1_g00005.1, Sme2.5_17422.1_g00001.1, Sme2.5_00791.1_g00007.1, Sme2.5_00561.1_g00001.1, Sme2.5_09460.1_g00001.1, Sme2.5_03279.1_g00006.1, Sme2.5_01171.1_g00008.1, Sme2.5_01444.1_g00005.1, Sme2.5_02165.1_g00005.1, Sme2.5_11486.1_g00002.1, Sme2.5_05584.1_g00001.1, Sme2.5_21953.1_g00002.1, Sme2.5_01688.1_g00003.1, Sme2.5_00399.1_g00010.1, Sme2.5_00088.1_g00022.1, Sme2.5_01080.1_g00009.1, Sme2.5_00747.1_g00012.1, Sme2.5_04071.1_g00003.1, Sme2.5_01716.1_g00005.1, Sme2.5_03758.1_g00002.1,
Sme2.5_00428.1_g00002.1, Sme2.5_08163.1_g00003.1, Sme2.5_01156.1_g00002.1, Sme2.5_02252.1_g00003.1, Sme2.5_00722.1_g00001.1, Sme2.5_02840.1_g00001.1, Sme2.5_25841.1_g00002.1, Sme2.5_00027.1_g00003.1, Sme2.5_01786.1_g00007.1, Sme2.5_02404.1_g00005.1, Sme2.5_02484.1_g00003.1, Sme2.5_02680.1_g00007.1, Sme2.5_02664.1_g00005.1, Sme2.5_04552.1_g00005.1, Sme2.5_01535.1_g00011.1, Sme2.5_01311.1_g00005.1, Sme2.5_01822.1_g00001.1, Sme2.5_01908.1_g00006.1, Sme2.5_04623.1_g00003.1, Sme2.5_01143.1_g00008.1, Sme2.5_23529.1_g00001.1, Sme2.5_18942.1_g00002.1, Sme2.5_06952.1_g00002.1, Sme2.5_00262.1_g00017.1, Sme2.5_03689.1_g00004.1,
Sme2.5_26705.1_g00001.1, Sme2.5_01662.1_g00009.1, Sme2.5_10511.1_g00001.1, Sme2.5_01108.1_g00001.1, Sme2.5_06636.1_g00002.1, Sme2.5_00703.1_g00001.1, Sme2.5_00044.1_g00011.1, Sme2.5_00193.1_g00017.1, Sme2.5_00699.1_g00003.1, Sme2.5_02898.1_g00001.1, Sme2.5_20258.1_g00001.1, Sme2.5_16184.1_g00005.1, Sme2.5_05494.1_g00003.1, Sme2.5_04483.1_g00006.1, Sme2.5_03262.1_g00003.1, Sme2.5_00094.1_g00024.1, Sme2.5_02416.1_g00010.1, Sme2.5_13635.1_g00001.1, Sme2.5_03596.1_g00006.1, Sme2.5_20991.1_g00001.1, Sme2.5_00120.1_g00010.1, Sme2.5_03499.1_g00001.1, Sme2.5_11186.1_g00003.1, Sme2.5_26720.1_g00001.1, Sme2.5_05901.1_g00004.1,
Sme2.5_07285.1_g00003.1, Sme2.5_17600.1_g00001.1, Sme2.5_33253.1_g00001.1, Sme2.5_03024.1_g00001.1, Sme2.5_07313.1_g00005.1, Sme2.5_01925.1_g00004.1, Sme2.5_02944.1_g00005.1, Sme2.5_14109.1_g00001.1, Sme2.5_04651.1_g00005.1, Sme2.5_02125.1_g00004.1, Sme2.5_07818.1_g00003.1, Sme2.5_00522.1_g00023.1, Sme2.5_02757.1_g00009.1, Sme2.5_07251.1_g00003.1, Sme2.5_00735.1_g00011.1, Sme2.5_02361.1_g00005.1, Sme2.5_00934.1_g00006.1, Sme2.5_06789.1_g00004.1, Sme2.5_04107.1_g00003.1, Sme2.5_02754.1_g00014.1, Sme2.5_02495.1_g00012.1, Sme2.5_13523.1_g00002.1, Sme2.5_07790.1_g00006.1, Sme2.5_00021.1_g00019.1, Sme2.5_05337.1_g00006.1,
Sme2.5_07851.1_g00001.1, Sme2.5_03499.1_g00004.1, Sme2.5_07406.1_g00003.1, Sme2.5_00718.1_g00007.1, Sme2.5_01478.1_g00005.1, Sme2.5_02857.1_g00012.1, Sme2.5_01310.1_g00009.1, Sme2.5_05249.1_g00003.1, Sme2.5_03447.1_g00003.1, Sme2.5_00264.1_g00008.1, Sme2.5_03681.1_g00006.1, Sme2.5_01283.1_g00010.1, Sme2.5_12245.1_g00004.1, Sme2.5_22478.1_g00001.1, Sme2.5_06315.1_g00001.1, Sme2.5_09725.1_g00001.1, Sme2.5_02548.1_g00002.1, Sme2.5_01271.1_g00010.1, Sme2.5_02372.1_g00003.1, Sme2.5_04665.1_g00001.1, Sme2.5_01081.1_g00012.1, Sme2.5_00188.1_g00009.1, Sme2.5_04069.1_g00005.1, Sme2.5_16561.1_g00002.1, Sme2.5_01248.1_g00004.1,
Sme2.5_03049.1_g00010.1, Sme2.5_00988.1_g00009.1, Sme2.5_02388.1_g00002.1, Sme2.5_12398.1_g00002.1, Sme2.5_05831.1_g00002.1, Sme2.5_02075.1_g00008.1, Sme2.5_02628.1_g00006.1, Sme2.5_05474.1_g00003.1, Sme2.5_02004.1_g00006.1, Sme2.5_02587.1_g00004.1, Sme2.5_03526.1_g00002.1, Sme2.5_05600.1_g00010.1, Sme2.5_03507.1_g00006.1, Sme2.5_00761.1_g00008.1, Sme2.5_03434.1_g00001.1, Sme2.5_03253.1_g00013.1, Sme2.5_04726.1_g00002.1, Sme2.5_01630.1_g00006.1, Sme2.5_14363.1_g00001.1, Sme2.5_24612.1_g00001.1, Sme2.5_04913.1_g00001.1, Sme2.5_02773.1_g00004.1, Sme2.5_01054.1_g00015.1, Sme2.5_06578.1_g00002.1, Sme2.5_05807.1_g00005.1,
Sme2.5_00956.1_g00011.1, Sme2.5_01218.1_g00008.1, Sme2.5_17570.1_g00002.1, Sme2.5_07881.1_g00007.1, Sme2.5_12375.1_g00002.1, Sme2.5_02273.1_g00003.1, Sme2.5_12174.1_g00002.1, Sme2.5_00295.1_g00017.1, Sme2.5_33111.1_g00001.1, Sme2.5_00678.1_g00015.1, Sme2.5_22580.1_g00001.1, Sme2.5_02222.1_g00004.1, Sme2.5_08105.1_g00001.1, Sme2.5_04214.1_g00002.1, Sme2.5_04327.1_g00003.1, Sme2.5_04442.1_g00003.1, Sme2.5_11031.1_g00001.1, Sme2.5_02699.1_g00006.1, Sme2.5_03129.1_g00013.1, Sme2.5_03979.1_g00003.1, Sme2.5_13061.1_g00001.1, Sme2.5_06140.1_g00002.1, Sme2.5_06483.1_g00001.1, Sme2.5_02376.1_g00008.1, Sme2.5_00580.1_g00010.1,
Sme2.5_12515.1_g00001.1, Sme2.5_00595.1_g00001.1, Sme2.5_00230.1_g00013.1, Sme2.5_03136.1_g00003.1, Sme2.5_08441.1_g00002.1, Sme2.5_28171.1_g00001.1, Sme2.5_01955.1_g00006.1, Sme2.5_02175.1_g00006.1, Sme2.5_19773.1_g00001.1, Sme2.5_00209.1_g00008.1, Sme2.5_00814.1_g00004.1, Sme2.5_00096.1_g00001.1, Sme2.5_01632.1_g00006.1, Sme2.5_04472.1_g00006.1, Sme2.5_09973.1_g00002.1, Sme2.5_03068.1_g00004.1, Sme2.5_03004.1_g00006.1, Sme2.5_00082.1_g00005.1, Sme2.5_03556.1_g00003.1, Sme2.5_16018.1_g00001.1, Sme2.5_00593.1_g00011.1, Sme2.5_04651.1_g00006.1, Sme2.5_13435.1_g00001.1, Sme2.5_06452.1_g00003.1, Sme2.5_00268.1_g00006.1,
Sme2.5_14653.1_g00001.1, Sme2.5_00576.1_g00008.1, Sme2.5_02782.1_g00011.1, Sme2.5_07496.1_g00004.1, Sme2.5_06214.1_g00005.1, Sme2.5_04938.1_g00005.1, Sme2.5_01402.1_g00006.1, Sme2.5_02264.1_g00002.1, Sme2.5_07907.1_g00002.1, Sme2.5_09469.1_g00001.1, Sme2.5_03362.1_g00002.1, Sme2.5_00091.1_g00001.1, Sme2.5_04106.1_g00006.1, Sme2.5_24078.1_g00001.1, Sme2.5_20186.1_g00001.1, Sme2.5_05025.1_g00001.1, Sme2.5_06926.1_g00005.1, Sme2.5_00746.1_g00006.1, Sme2.5_01183.1_g00009.1, Sme2.5_11767.1_g00003.1, Sme2.5_01753.1_g00010.1, Sme2.5_20478.1_g00001.1, Sme2.5_07826.1_g00002.1, Sme2.5_00435.1_g00007.1, Sme2.5_09960.1_g00002.1,
Sme2.5_02911.1_g00005.1, Sme2.5_22251.1_g00001.1, Sme2.5_04179.1_g00001.1, Sme2.5_01344.1_g00006.1, Sme2.5_00496.1_g00009.1, Sme2.5_00064.1_g00016.1, Sme2.5_08199.1_g00001.1, Sme2.5_02235.1_g00002.1, Sme2.5_14548.1_g00001.1, Sme2.5_06339.1_g00003.1, Sme2.5_19246.1_g00001.1, Sme2.5_21725.1_g00001.1, Sme2.5_12010.1_g00002.1, Sme2.5_13930.1_g00001.1, Sme2.5_00340.1_g00008.1, Sme2.5_01576.1_g00003.1, Sme2.5_04684.1_g00007.1, Sme2.5_00437.1_g00009.1, Sme2.5_02329.1_g00001.1, Sme2.5_03233.1_g00007.1, Sme2.5_00937.1_g00003.1, Sme2.5_06221.1_g00001.1, Sme2.5_04171.1_g00002.1, Sme2.5_12204.1_g00002.1, Sme2.5_12937.1_g00004.1,
Sme2.5_06231.1_g00001.1, Sme2.5_06141.1_g00004.1, Sme2.5_00135.1_g00008.1, Sme2.5_00072.1_g00019.1, Sme2.5_02562.1_g00003.1

Regulon: Sme2.5_02334.1_g00004.1 targets
